Fructose and mannose metabolism - Citrobacter koseri
KEGG pathway cko00051
Organism: Citrobacter koseri (Prokaryotes > Bacteria > Enterobacteria > Citrobacter)
Genes are placed on KEGG's reference pathway by orthology. The organism may not use every step.
Class: Metabolism > Carbohydrate metabolism

[GDP-Man biosynthesis, Fru-6P => GDP-Man (module M01000, complete in this genome)]
Step 1: D-Fructose 6-phosphate <=> D-Mannose 6-phosphate. D-Mannose 6-phosphate <=> D-Fructose 6-phosphate (R00772, EC 5.3.1.8). Catalysed by mannose-6-phosphate isomerase: CKO_01624.
Step 2: D-Mannose 6-phosphate <=> D-Mannose 1-phosphate (R01818, EC 5.4.2.8). Catalysed by phosphomannomutase: CKO_00737.
Step 3: D-Mannose 1-phosphate => GDP-mannose. GTP + D-Mannose 1-phosphate <=> Diphosphate + GDP-mannose (R00885, EC 2.7.7.13). Catalysed by mannose-1-phosphate guanylyltransferase: CKO_00736.

[GDP-L-Fuc biosynthesis, GDP-Man => GDP-L-Fuc (module M01016, complete in this genome)]
Step 1: GDP-mannose => GDP-4-dehydro-6-deoxy-D-mannose. GDP-mannose <=> GDP-4-dehydro-6-deoxy-D-mannose + H2O (R00888, EC 4.2.1.47). Catalysed by GDPmannose 4,6-dehydratase: CKO_00732.
Step 2: GDP-4-dehydro-6-deoxy-D-mannose => GDP-L-fucose. GDP-L-fucose + NADP+ <=> GDP-4-dehydro-6-deoxy-D-mannose + NADPH + H+ (R05692, EC 1.1.1.271). Catalysed by GDP-L-fucose synthase: CKO_00733.

[Further reactions]
D-Fructose => D-Fructose 6-phosphate. ATP + D-Fructose <=> ADP + D-Fructose 6-phosphate (R00760, EC 2.7.1.4). Catalysed by fructokinase: CKO_02777, CKO_02947.
D-Fructose 6-phosphate => D-Fructose 1,6-bisphosphate. ATP + D-Fructose 6-phosphate <=> ADP + D-Fructose 1,6-bisphosphate (R00756, EC 2.7.1.11). Catalysed by 6-phosphofructokinase 1: CKO_03085; 6-phosphofructokinase 2: CKO_01748.
D-Fructose 1,6-bisphosphate => D-Fructose 6-phosphate. D-Fructose 1,6-bisphosphate + H2O <=> D-Fructose 6-phosphate + Orthophosphate (R00762, EC 3.1.3.11). Catalysed by fructose-1,6-bisphosphatase II: CKO_03075, CKO_04305; fructose-1,6-bisphosphatase I: CKO_03598.
D-Fructose 1,6-bisphosphate <=> D-Glyceraldehyde 3-phosphate. D-Fructose 1,6-bisphosphate <=> Glycerone phosphate + D-Glyceraldehyde 3-phosphate (R01068, EC 4.1.2.13). Catalysed by fructose-bisphosphate aldolase, class II: CKO_03797, CKO_04295; fructose-bisphosphate aldolase, class I: CKO_00687.
D-Glyceraldehyde 3-phosphate <=> Glycerone phosphate (R01015, EC 5.3.1.1). Catalysed by triosephosphate isomerase (TIM): CKO_03079.
D-Fructose 1-phosphate <=> Glycerone phosphate + D-Glyceraldehyde (R02568, EC 4.1.2.13). Catalysed by fructose-bisphosphate aldolase, class II: CKO_03797, CKO_04295; fructose-bisphosphate aldolase, class I: CKO_00687.
D-Fructose 1-phosphate => D-Fructose 1,6-bisphosphate. ATP + D-Fructose 1-phosphate <=> ADP + D-Fructose 1,6-bisphosphate (R13203, EC 2.7.1.56). Catalysed by 1-phosphofructokinase: CKO_00614.
D-Fructose => D-Fructose 1-phosphate. Protein N(pi)-phospho-L-histidine + D-Fructose <=> Protein histidine + D-Fructose 1-phosphate (R03232, EC 2.7.1.202). Catalysed by fructose PTS system EIIBC or EIIC component: CKO_00615, CKO_03575.
D-Mannose => D-Mannose 6-phosphate. Protein N(pi)-phospho-L-histidine + D-Mannose <=> Protein histidine + D-Mannose 6-phosphate (R02630, EC 2.7.1.191). Catalysed by mannose PTS system EIIAB component: CKO_01161; mannose PTS system EIIC component: CKO_01160; mannose PTS system EIID component: CKO_01159.
L-Rhamnose <=> L-Rhamnulose (R02437, EC 5.3.1.14). Catalysed by L-rhamnose isomerase: CKO_03102.
L-Rhamnulose => L-Rhamnulose 1-phosphate. ATP + L-Rhamnulose <=> ADP + L-Rhamnulose 1-phosphate (R03014, EC 2.7.1.5). Catalysed by rhamnulokinase: CKO_03100.
L-Rhamnulose 1-phosphate => (S)-Lactaldehyde + Glycerone phosphate. L-Rhamnulose 1-phosphate <=> Glycerone phosphate + (S)-Lactaldehyde (R02263, EC 4.1.2.19). Catalysed by rhamnulose-1-phosphate aldolase: CKO_03103.
alpha-D-Glucose <=> D-Fructose (R00878, EC 5.3.1.5). Catalysed by xylose isomerase: CKO_05021.
D-Sorbitol => Sorbitol 6-phosphate. Protein N(pi)-phospho-L-histidine + D-Sorbitol <=> Protein histidine + Sorbitol 6-phosphate (R05820, EC 2.7.1.198). Catalysed by glucitol/sorbitol PTS system EIIA component: CKO_04058; glucitol/sorbitol PTS system EIIB component: CKO_04057; glucitol/sorbitol PTS system EIIC component: CKO_04056.
Sorbitol 6-phosphate <=> Sorbose 1-phosphate. Sorbitol 6-phosphate + NADP+ <=> Sorbose 1-phosphate + NADPH + H+ (R03234, EC 1.1.1.-). Catalysed by L-sorbose 1-phosphate reductase: CKO_04306.
Sorbitol 6-phosphate <=> D-Fructose 6-phosphate. Sorbitol 6-phosphate + NAD+ <=> D-Fructose 6-phosphate + NADH + H+ (R07133, EC 1.1.1.140). Catalysed by sorbitol-6-phosphate 2-dehydrogenase: CKO_04059.
L-Fucose <=> L-Fuculose (R03163, EC 5.3.1.25, 5.3.1.3). Catalysed by L-fucose/D-arabinose isomerase: CKO_04161.
L-Fuculose => L-Fuculose 1-phosphate. ATP + L-Fuculose <=> ADP + L-Fuculose 1-phosphate (R03241, EC 2.7.1.51). Catalysed by L-fuculokinase: CKO_04163.
L-Fuculose 1-phosphate => (S)-Lactaldehyde + Glycerone phosphate. L-Fuculose 1-phosphate <=> Glycerone phosphate + (S)-Lactaldehyde (R02262, EC 4.1.2.17). Catalysed by L-fuculose-phosphate aldolase: CKO_04159.
D-Allose => D-Allose 6-phosphate. ATP + D-Allose <=> ADP + D-Allose 6-phosphate (R03576, EC 2.7.1.55). Catalysed by allose kinase: CKO_03789.
D-Allose 6-phosphate <=> D-Allulose 6-phosphate (R09030, EC 5.3.1.6). Catalysed by ribose 5-phosphate isomerase B: CKO_03782.
D-Allulose 6-phosphate <=> D-Fructose 6-phosphate (R09031, EC 5.1.3.-). Catalysed by D-allulose-6-phosphate 3-epimerase: CKO_03788.
D-Mannitol 1-phosphate <=> D-Fructose 6-phosphate. D-Mannitol 1-phosphate + NAD+ <=> D-Fructose 6-phosphate + NADH + H+ (R00758, EC 1.1.1.17). Catalysed by mannitol-1-phosphate 5-dehydrogenase: CKO_05055.
Mannitol <=> D-Fructose. Mannitol + NAD+ <=> D-Fructose + NADH + H+ (R00868, EC 1.1.1.11). Catalysed by D-arabinitol 4-dehydrogenase: CKO_00692.
D-Mannitol 1-phosphate <=> Mannitol. D-Mannitol 1-phosphate + H2O <=> Mannitol + Orthophosphate (R02167, EC 3.1.3.22). Catalysed by mannitol-1-/sugar-/sorbitol-6-phosphatase: CKO_00502; mannitol-1-/sugar-/sorbitol-6-/2-deoxyglucose-6-phosphatase: CKO_00695, CKO_01752.
Mannitol => D-Mannitol 1-phosphate. Protein N(pi)-phospho-L-histidine + Mannitol <=> Protein histidine + D-Mannitol 1-phosphate (R02704, EC 2.7.1.197). Catalysed by mannitol PTS system EIIA component: CKO_04308; mannitol PTS system EIICBA or EIICB component: CKO_04307, CKO_05054.

[Modules complete in this genome]
GDP-L-Fuc biosynthesis, GDP-Man => GDP-L-Fuc (M01016)
GDP-Man biosynthesis, Fru-6P => GDP-Man (M01000)
